(R)-mevalonate biosynthesis in Candidatus Methanoperedens nitratireducens

Class: Metabolic intermediate biosynthesis. Proteins placed by automatic annotation (unreviewed entries).

Sub-pathway: (R)-mevalonate from acetyl-CoA
Step 3 of 3: hydroxymethylglutaryl-CoA reductase (NADPH) (EC 1.1.1.34). Genes: ANME2D_01790 (A0A062UXM6), hmgA (MNV_790042, A0A284VTV5)
  (R)-mevalonate + 2 NADP(+) + CoA = (3S)-3-hydroxy-3-methylglutaryl-CoA + 2 NADPH + 2 H(+) [RHEA:15989]
